TMEM214
Organism: Homo sapiens
Evidence: text mining, prediction, high-throughput screens or automatic expansion of pathway diagrams; not curated as such by hand
Identifier: Q6NUQ4
Protein name: Transmembrane protein 214

Text-mined or predicted regulation:
1. Transcription factors without a cited paper, each regulates transcription of TMEM214: E2F4 [ARACNe-GTEx, PAZAR, DoRothEA confidence D]; EP300, SPI1 [ENCODE-distal]; ETS1 [PAZAR, DoRothEA confidence D]

Intercellular roles and location: intracellular, transmembrane, transmembrane predicted